CRISPR-Cas system in Oscillatoria nigro-viridis PCC 7112

Genome GCF_000317475.1 (Cyanobacteriota); 15 of 46 orthologous groups present.

- Cmr4, CRISPR-Cas system type III CMR-effector complex subunit Cmr4, RAMP superfamily Cas7 group (COG1336): OSC7112_RS02650 (WP_015174444.1, 277 aa)
- Csm3, CRISPR-Cas system type III CSM-effector complex subunit Csm3, RAMP superfamily Cas7 group (COG1337): OSC7112_RS04440 (WP_015174777.1, 511 aa), OSC7112_RS04450 (WP_015174779.1, 231 aa), OSC7112_RS14400 (WP_015176581.1, 358 aa), OSC7112_RS14410 (WP_015176583.1, 338 aa), OSC7112_RS14420 (WP_041622534.1, 286 aa), OSC7112_RS14440 (WP_015176589.1, 248 aa)
- Cas2, CRISPR/Cas system-associated endoribonuclease Cas2 (COG1343): OSC7112_RS27485 (WP_015178950.1, 91 aa)
- Cas10, CRISPR/Cas system-associated protein Cas10, large subunit of type III CRISPR-Cas systems, contains HD superfamily nuclease domain (COG1353): OSC7112_RS02640 (WP_041622339.1, 519 aa), OSC7112_RS04455 (WP_015174780.1, 567 aa), OSC7112_RS14445 (WP_015176590.1, 793 aa)
- Cas4, CRISPR/Cas system-associated exonuclease Cas4, RecB family (COG1468): OSC7112_RS27475 (WP_015178948.1, 197 aa)
- Cas1, CRISPR-Cas system-associated integrase Cas1 (COG1518): OSC7112_RS27480 (WP_015178949.1, 333 aa)
- Cmr6, CRISPR/Cas system CMR subunit Cmr6, Cas7 group, RAMP superfamily (COG1604): OSC7112_RS02660 (WP_015174446.1, 574 aa)
- Cmr3, CRISPR-Cas system type III CMR-effector complex subunit Cmr3, RAMP superfamily Cas5 group (COG1769): OSC7112_RS02645 (WP_015174443.1, 328 aa)
- Csa3, CRISPR-associated protein Csa3, CARF domain (COG3415): OSC7112_RS00070 (WP_015173999.1, 370 aa), OSC7112_RS00780 (WP_190274310.1, 169 aa), OSC7112_RS01100 (WP_015211735.1, 181 aa), OSC7112_RS04350 (WP_041622362.1, 163 aa), OSC7112_RS04420 (WP_041622917.1, 119 aa), OSC7112_RS08110 (WP_051041497.1, 166 aa), OSC7112_RS12775 (WP_015176282.1, 370 aa), OSC7112_RS14605 (WP_015176621.1, 151 aa), OSC7112_RS18005 (WP_041622603.1, 163 aa), OSC7112_RS21320 (WP_051041533.1, 120 aa), OSC7112_RS22105 (WP_041622678.1, 166 aa), OSC7112_RS24105 (WP_150111598.1, 158 aa), OSC7112_RS30810 (WP_015179589.1, 145 aa), OSC7112_RS32885 (WP_041623921.1, 130 aa), OSC7112_RS36775 (WP_150111637.1, 318 aa), OSC7112_RS40920 (WP_041622479.1, 119 aa)
- Csm6, CRISPR-Cas system-associated protein Csm6, contains CARF domain (COG4006): OSC7112_RS14425 (WP_015176586.1, 384 aa)
- Cas6a, CRISPR/Cas system endoribonuclease Cas6, RAMP superfamily (COG5551): OSC7112_RS00215 (WP_015174028.1, 374 aa), OSC7112_RS09960 (WP_015175784.1, 293 aa), OSC7112_RS27470 (WP_015178947.1, 280 aa)
- Cas10d, CRISPR-Cas system type I-D effector complex large subunit Cas10d/Csc3, contains HD superfamily nuclease domain (COG5930): OSC7112_RS27450 (WP_015178943.1, 913 aa)
- Csc1gr5, CRISPR-Cas system type I-D effector complex subunit Csc1, RAMP superfamily Cas5 group (COG5947): OSC7112_RS27460 (WP_015178945.1, 267 aa)
- Csc2gr7, CRISPR-Cas system type I-D effector complex subunit Csc2, RAMP superfamily Cas7 group (COG5948): OSC7112_RS27455 (WP_015178944.1, 338 aa)
- Csx10gr5, CRISPR-Cas system type II-D effector complex subunit Csx10, RAMP superfamily Cas5 group (COG5950): OSC7112_RS04445 (WP_015174778.1, 543 aa), OSC7112_RS14435 (WP_015176588.1, 415 aa)
Not found in this genome: Cas3 (COG1203), Csm5 (COG1332), Cmr1 (COG1367), Csm2 (COG1421), Csx1 (COG1517), Csm4 (COG1567), Cas6 (COG1583), Cas5 (COG1688), Cas7 (COG1857), Cas3 (COG2254), Cmr5 (COG3337), Cas9 (COG3513), Cas7 (COG3649), Cas4 (COG4343), Cas12a (COG5931), Cas3f (COG5932), Cas5f (COG5933), Cas6e (COG5934), Cas6f (COG5935), Cas7f (COG5936), Cas8a4 (COG5937), Cas8b1 (COG5938), Cas8b2 (COG5939), Cas8b3 (COG5940), Cas8c (COG5941), Cas8e (COG5942), Cas8f (COG5943), Cas8g1 (COG5944), Csb1gr7 (COG5945), Csb5gr5 (COG5946), Cse2gr11 (COG5949)
